Pathway: Arginine and proline metabolism - Candidatus Formimonas warabiya
KEGG pathway fwa00330
Organism: Candidatus Formimonas warabiya (Prokaryotes > Bacteria > Clostridia > Formimonas)
Derived from the reference map by orthology, which does not show that the pathway is active here.
Class: Metabolism > Amino acid metabolism

Polyamine biosynthesis, arginine => agmatine => putrescine => spermidine (module M00133, complete in this genome)
(1) L-Arginine => Agmatine. L-Arginine <=> Agmatine + CO2 (R00566, EC 4.1.1.19). Catalysed by arginine decarboxylase: DCMF_18415, DCMF_23350; arginine decarboxylase: DCMF_05600.
(2) Agmatine => Putrescine. Agmatine + H2O <=> Putrescine + Urea (R01157, EC 3.5.3.11). Catalysed by agmatinase: DCMF_02890.
(3) New starting compound: S-Adenosyl-L-methionine => S-Adenosylmethioninamine. S-Adenosyl-L-methionine + H+ <=> S-Adenosylmethioninamine + CO2 (R00178, EC 4.1.1.50). Catalysed by S-adenosylmethionine decarboxylase: DCMF_06795.
(4) S-Adenosylmethioninamine + Putrescine => Spermidine. S-Adenosylmethioninamine + Putrescine <=> 5'-Methylthioadenosine + Spermidine (R01920, EC 2.5.1.16). Catalysed by spermidine synthase: DCMF_02885, DCMF_23355, DCMF_28605.

Proline biosynthesis, glutamate => proline (module M00015, complete in this genome)
(1) L-Glutamate => L-Glutamyl 5-phosphate. ATP + L-Glutamate <=> ADP + L-Glutamyl 5-phosphate (R00239, EC 2.7.2.11). Catalysed by glutamate 5-kinase: DCMF_12405.
(2) L-Glutamyl 5-phosphate => L-Glutamate 5-semialdehyde. L-Glutamate 5-semialdehyde + Orthophosphate + NADP+ <=> L-Glutamyl 5-phosphate + NADPH + H+ (R03313, EC 1.2.1.41). Catalysed by glutamate-5-semialdehyde dehydrogenase: DCMF_12400.
(3) L-Glutamate 5-semialdehyde <=> (S)-1-Pyrroline-5-carboxylate. L-Glutamate 5-semialdehyde <=> (S)-1-Pyrroline-5-carboxylate + H2O (R03314). Non-enzymatic.
(4) (S)-1-Pyrroline-5-carboxylate <=> L-Proline. L-Proline + NADP+ <=> (S)-1-Pyrroline-5-carboxylate + NADPH + H+ (R01251, EC 1.5.1.2). Catalysed by pyrroline-5-carboxylate reductase: DCMF_09330, DCMF_12650.

Proline metabolism (module M00972, partly present)
(1) L-Ornithine <=> L-Glutamate 5-semialdehyde. L-Ornithine + 2-Oxoglutarate <=> L-Glutamate 5-semialdehyde + L-Glutamate (R00667, EC 2.6.1.13). Catalysed by ornithine--oxo-acid transaminase: DCMF_17320, DCMF_20240.
(2) L-Glutamate 5-semialdehyde <=> (S)-1-Pyrroline-5-carboxylate. L-Glutamate 5-semialdehyde <=> (S)-1-Pyrroline-5-carboxylate + H2O (R03314). Non-enzymatic.
(3) (S)-1-Pyrroline-5-carboxylate <=> L-Proline. L-Proline + NAD+ <=> (S)-1-Pyrroline-5-carboxylate + NADH + H+ (R01248, EC 1.5.1.2). Catalysed by pyrroline-5-carboxylate reductase: DCMF_09330, DCMF_12650. Alternatively: Reaction R01251 (DCMF_09330, DCMF_12650), as in step 4 of module M00015.
(4) L-Proline => (S)-1-Pyrroline-5-carboxylate. Reaction R01253. No gene is listed for this step.

Further reactions
- N4-Acetylaminobutanal => 4-Acetamidobutanoate. N4-Acetylaminobutanal + NAD+ + H2O <=> 4-Acetamidobutanoate + NADH + H+ (R05050, EC 1.2.1.3). Catalysed by aldehyde dehydrogenase (NAD+): DCMF_09045.
- L-Glutamate 5-semialdehyde => L-Glutamate. L-Glutamate 5-semialdehyde + NADP+ + H2O <=> L-Glutamate + NADPH + H+ (R13148, EC 1.2.1.88). Catalysed by 1-pyrroline-5-carboxylate dehydrogenase: DCMF_08400, DCMF_14125, DCMF_26880.
- N-Carbamoylputrescine => Putrescine. N-Carbamoylputrescine + H2O <=> Putrescine + CO2 + Ammonia (R01152, EC 3.5.1.53). Catalysed by N-carbamoylputrescine amidase: DCMF_25045.
- 4-Aminobutyraldehyde => 4-Aminobutanoate. 4-Aminobutyraldehyde + NADP+ + H2O <=> 4-Aminobutanoate + NADPH + H+ (R01986, EC 1.2.1.3). Catalysed by aldehyde dehydrogenase (NAD+): DCMF_09045.
- 4-Aminobutyraldehyde => 4-Aminobutanoate. 4-Aminobutyraldehyde + NAD+ + H2O <=> 4-Aminobutanoate + NADH + H+ (R02549, EC 1.2.1.3). Catalysed by aldehyde dehydrogenase (NAD+): DCMF_09045.
- Putrescine => 4-Aminobutyraldehyde. Putrescine + 2-Oxoglutarate <=> 4-Aminobutyraldehyde + L-Glutamate (R01155, EC 2.6.1.82). Catalysed by putrescine aminotransferase: DCMF_16890.
- Agmatine => N1-[(S)-3-amino-3-carboxypropyl]agmatine. N1-[(S)-3-amino-3-carboxypropyl]agmatine + NADP+ + H2O <=> Agmatine + L-Aspartate 4-semialdehyde + NADPH + H+ (R13291, EC 1.5.1.55). Catalysed by carboxyaminopropylagmatine dehydrogenase: DCMF_23335.
- N1-[(S)-3-amino-3-carboxypropyl]agmatine => N1-(3-Aminopropyl)agmatine. N1-[(S)-3-amino-3-carboxypropyl]agmatine <=> N1-(3-Aminopropyl)agmatine + CO2 (R13284, EC 4.1.1.127). Catalysed by carboxyaminopropylagmatine decarboxylase: DCMF_23340.
- Creatinine <=> Creatine. Creatinine + H2O <=> Creatine (R01884, EC 3.5.2.10). Catalysed by creatinine amidohydrolase: DCMF_26740.
- N-Methylhydantoin <=> N-Carbamoylsarcosine. ATP + N-Methylhydantoin + 2 H2O <=> ADP + Orthophosphate + N-Carbamoylsarcosine (R03187, EC 3.5.2.14). Catalysed by N-methylhydantoinase A: DCMF_09450, DCMF_09695, DCMF_20875, DCMF_23300; N-methylhydantoinase B: DCMF_09445, DCMF_09690, DCMF_20870, DCMF_23305.
- L-Glutamate 5-semialdehyde => L-Glutamate. L-Glutamate 5-semialdehyde + NAD+ + H2O <=> L-Glutamate + NADH + H+ (R00245, EC 1.2.1.88). Catalysed by 1-pyrroline-5-carboxylate dehydrogenase: DCMF_08400, DCMF_14125, DCMF_26880.
- (S)-1-Pyrroline-5-carboxylate => L-Glutamate. (S)-1-Pyrroline-5-carboxylate + NAD+ + 2 H2O <=> L-Glutamate + NADH + H+ (R00707, EC 1.2.1.88). Catalysed by 1-pyrroline-5-carboxylate dehydrogenase: DCMF_08400, DCMF_14125, DCMF_26880.
- L-1-Pyrroline-3-hydroxy-5-carboxylate => Hydroxyproline. Hydroxyproline + NAD+ <=> L-1-Pyrroline-3-hydroxy-5-carboxylate + NADH + H+ (R03291, EC 1.5.1.2). Catalysed by pyrroline-5-carboxylate reductase: DCMF_09330, DCMF_12650.
- Hydroxyproline => (S)-1-Pyrroline-5-carboxylate. Hydroxyproline <=> (S)-1-Pyrroline-5-carboxylate + H2O (R11819, EC 4.2.1.172). Catalysed by trans-4-hydroxy-L-proline dehydratase: DCMF_25705.
- L-1-Pyrroline-3-hydroxy-5-carboxylate => Hydroxyproline. Hydroxyproline + NADP+ <=> L-1-Pyrroline-3-hydroxy-5-carboxylate + NADPH + H+ (R03293, EC 1.5.1.2). Catalysed by pyrroline-5-carboxylate reductase: DCMF_09330, DCMF_12650.
- L-4-Hydroxyglutamate semialdehyde => L-erythro-4-Hydroxyglutamate. L-erythro-4-Hydroxyglutamate + NADH + H+ <=> L-4-Hydroxyglutamate semialdehyde + NAD+ + H2O (R05051, EC 1.2.1.88). Catalysed by 1-pyrroline-5-carboxylate dehydrogenase: DCMF_08400, DCMF_14125, DCMF_26880.
- L-1-Pyrroline-3-hydroxy-5-carboxylate => L-erythro-4-Hydroxyglutamate. L-1-Pyrroline-3-hydroxy-5-carboxylate + NAD+ + 2 H2O <=> L-erythro-4-Hydroxyglutamate + NADH + H+ (R04444, EC 1.2.1.88). Catalysed by 1-pyrroline-5-carboxylate dehydrogenase: DCMF_08400, DCMF_14125, DCMF_26880.
- L-1-Pyrroline-3-hydroxy-5-carboxylate => L-erythro-4-Hydroxyglutamate. L-1-Pyrroline-3-hydroxy-5-carboxylate + NADP+ + 2 H2O <=> L-erythro-4-Hydroxyglutamate + NADPH + H+ (R04445, EC 1.2.1.88). Catalysed by 1-pyrroline-5-carboxylate dehydrogenase: DCMF_08400, DCMF_14125, DCMF_26880.
- L-Proline <=> D-Proline (R01255, EC 5.1.1.4). Catalysed by proline racemase: DCMF_02120, DCMF_15120, DCMF_25715.

Modules complete in this genome
- Polyamine biosynthesis, arginine => agmatine => putrescine => spermidine (M00133)
- Proline biosynthesis, glutamate => proline (M00015)
